Organism: Solanum tuberosum
Source: MapMan bin assignment (Mercator4 v7, UniTato)

Genes assigned to this bin (5):
Soltu.DM.03G019040, Soltu.DM.03G019070, Soltu.DM.03G019080, Soltu.DM.03G019110, Soltu.DM.04G037160

MapMan bin: 4 > 8 > 1 > 2 > 1
Identifier: 4.8.1.2.1
Parent bin: 4 > 8 > 1 > 2
